Organism: Oenanthe oenanthe. Proteins placed by automatic annotation (unreviewed entries).

Member: aldose 1-epimerase (EC 5.1.3.3). Genes: Galm (OENOEN_R01908, A0A7L1DWW9)
  alpha-D-glucose = beta-D-glucose [RHEA:10264]
  alpha-D-galactose = beta-D-galactose [RHEA:28675]
Member: hexokinase (EC 2.7.1.1); glucokinase (EC 2.7.1.2). Genes: Hk1_1 (OENOEN_R05658, A0A7L1EP43)
  D-glucose + ATP = D-glucose 6-phosphate + ADP + H(+) [RHEA:17825]
  a D-hexose + ATP = a D-hexose 6-phosphate + ADP + H(+) [RHEA:22740]
Member: hexokinase (EC 2.7.1.1); glucokinase (EC 2.7.1.2). Genes: Hk2 (OENOEN_R08045, A0A7L1DT10), Hk1_0 (OENOEN_R14799, A0A7L1EH12)
  D-glucose + ATP = D-glucose 6-phosphate + ADP + H(+) [RHEA:17825]
  a D-hexose + ATP = a D-hexose 6-phosphate + ADP + H(+) [RHEA:22740]
  D-fructose + ATP = D-fructose 6-phosphate + ADP + H(+) [RHEA:16125]
Member: hexokinase (EC 2.7.1.1); glucokinase (EC 2.7.1.2). Genes: Gck (OENOEN_R02011, A0A7L1EHY5), Hk3 (OENOEN_R07318, A0A7L1ERZ2)
  D-glucose + ATP = D-glucose 6-phosphate + ADP + H(+) [RHEA:17825]
  a D-hexose + ATP = a D-hexose 6-phosphate + ADP + H(+) [RHEA:22740]
  D-fructose + ATP = D-fructose 6-phosphate + ADP + H(+) [RHEA:16125]
  D-mannose + ATP = D-mannose 6-phosphate + ADP + H(+) [RHEA:11028]

Pathway: hexose metabolism (carbohydrate metabolism) in Oenanthe oenanthe.
